Trehalose biosynthesis in Lupinus angustifolius

Class: Glycan biosynthesis. Proteins placed by automatic annotation (unreviewed entries).

Member: trehalose-phosphatase (EC 3.1.3.12). Genes: TanjilG_01638 (A0A1J7HPY6), TanjilG_19849 (A0A1J7HYB1), TanjilG_08672 (A0A4P1QWX1), TanjilG_09256 (A0A4P1QXA9), TanjilG_12654 (A0A4P1QYV7), TanjilG_16755 (A0A4P1QZM8), TanjilG_17222 (A0A4P1R128), TanjilG_05766 (A0A4P1R3A3), TanjilG_04983 (A0A4P1R4U4), TanjilG_27771 (A0A4P1RH62), TanjilG_08592 (A0A4P1RNV7), TanjilG_31338 (A0A4P1RTT5)
  alpha,alpha-trehalose 6-phosphate + H2O = alpha,alpha-trehalose + phosphate [RHEA:23420]
